One subsystem of EMBL GEMs Corynebacterium timonense 5401744, a genome-scale metabolic model of Corynebacterium timonense 5401744: 6 reactions and 2 genes.
The model file names no subsystems; reactions are grouped by the subsystem or pathway that their identifiers have in BiGG, VMH, KEGG or MetaCyc, so a group may be only a fragment of its pathway.

reaction | equation | compartment | EC | gene rule | PMID
4 hydroxyphenylacetate 3 monooxygenase FADH2 | FADH2 + O2 + 4-Hydroxyphenylacetate → FAD + H2O + 3-4-Dihydroxyphenylacetate | cytosol | 1.14.14.9 | WP_019193947.1 | -
3 4 dihydroxyphenylacetate 2 3 dioxygenase | O2 + 3-4-Dihydroxyphenylacetate → H+ + 2-Hydroxy-5-carboxymethylmuconate-Semialdehyde | cytosol | 1.13.11.15 | - | -
5 carboxymethyl 2 hydroxymuconate delta isomerase | 5-Carboxymethyl-2-hydroxymuconate → 5-Carboxy-2-oxohept-3-enedioate | cytosol | 5.3.3.10 | - | -
5 carboxy 2 oxohept 3 enedioate decarboxylation | H+ + 5-Carboxy-2-oxohept-3-enedioate → CO2 + 2-Hydroxyhepta-2-4-dienedioate | cytosol | - | WP_019194147.1 | -
2hh24dd hydratase | H2O + 2-Hydroxyhepta-2-4-dienedioate → 4-Hydroxy-2-ketopimelate | cytosol | - | - | -
4h2kpi Lyase | 4-Hydroxy-2-ketopimelate → Pyruvate + Succinic semialdehyde | cytosol | 4.1.2.52 | - | -

Genes: WP_019193947.1, WP_019194147.1

Subsystem: 4 hydroxyphenylacetate catabolism